taurine biosynthesis II in Hypericibacter adhaerens
Subsystem of Hypericibacter-adhaerens (paromita98/RECONSTRUCTION-OF-GENOME-SCALE-METABOLIC-MODEL), a genome-scale metabolic model of Hypericibacter adhaerens. It holds 3 reactions and 1 gene.

1. N,N-dimethylaniline,NADPH:oxygen oxidoreductase(N-oxide-forming), EC 1.14.13.8, 1.13.12.11
   H+ + O2 + NADPH + N,N-Dimethylaniline ⇌ H2O + NADP + N,N-Dimethylaniline N-oxide  (cytosol)
   Genes: NZ_CP042582_1_4346319_4345054

2. N,N,N-trimethylamine,NADPH:oxygen oxidoreductase (N-oxide-forming), EC 1.14.13.8, 1.13.12.11
   O2 + NADH + (CH3)3N → H2O + NAD + (CH3)3NO  (cytosol)
   Genes: NZ_CP042582_1_4346319_4345054

3. tamoxifen,NADPH:oxygen oxidoreductase (N-oxide-forming), EC 1.14.13.8, 1.13.12.11
   O2 + NADPH + Tamoxifen ⇌ H2O + NADP + Tamoxifen N-oxide  (cytosol)
   Genes: NZ_CP042582_1_4346319_4345054